Organism: Flavobacterium phragmitis. Proteins placed by automatic annotation (unreviewed entries).

Other members. Genes: SAMN05216297_101256 (A0A1I1K528), SAMN05216297_10529 (A0A1I1Q1K4)

Pathway: UDP-alpha-D-xylose biosynthesis (nucleotide-sugar biosynthesis) in Flavobacterium phragmitis.
